MapMan bin: Protein modification > glycosylation > C-linked glycosylation > C-glucosyltransferase (CGT)
Species: Solanum lycopersicum
Database: MapMan bin assignment (PLAZA 5.0)
Identifier: 18.1.3.1
Parent bin: Protein modification > glycosylation > C-linked glycosylation

Genes assigned to this bin (1):
- LOC101265797 (UDP-glycosyltransferase 13-like)
